# Lipoic acid metabolism - Sanguibacter sp. HDW7
KEGG pathway sanw00785
Organism: Sanguibacter sp. HDW7 (Prokaryotes > Bacteria > Actinomycetota > Sanguibacter)
Projected from a reference pathway through KEGG orthologs, so not all of it need apply to this organism.
Class: Metabolism > Metabolism of cofactors and vitamins

[Pyruvate oxidation, pyruvate => acetyl-CoA (module M00307, complete in this genome)]
1) Pyruvate + Thiamin diphosphate => 2-(alpha-Hydroxyethyl)thiamine diphosphate. Pyruvate + Thiamin diphosphate <=> 2-(alpha-Hydroxyethyl)thiamine diphosphate + CO2 (R00014, EC 1.2.4.1). Catalysed by pyruvate dehydrogenase E1 component: aceE (G7063_09065).
2) 2-(alpha-Hydroxyethyl)thiamine diphosphate + Enzyme N6-(lipoyl)lysine <=> [Dihydrolipoyllysine-residue acetyltransferase] S-acetyldihydrolipoyllysine + Thiamin diphosphate (R03270, EC 1.2.4.1). Catalysed by pyruvate dehydrogenase E1 component: aceE.
3) [Dihydrolipoyllysine-residue acetyltransferase] S-acetyldihydrolipoyllysine => Acetyl-CoA + Enzyme N6-(dihydrolipoyl)lysine. Acetyl-CoA + Enzyme N6-(dihydrolipoyl)lysine <=> CoA + [Dihydrolipoyllysine-residue acetyltransferase] S-acetyldihydrolipoyllysine (R02569, EC 2.3.1.12). Catalysed by pyruvate dehydrogenase E2 component (dihydrolipoyllysine-residue acetyltransferase): sucB (G7063_08875).
* Alternative to steps 1-3: Pyruvate => Acetyl-CoA. Pyruvate + CoA + NAD+ <=> Acetyl-CoA + CO2 + NADH + H+ (R00209, EC 1.2.1.104). Catalysed by pyruvate dehydrogenase E1 component: aceE; dihydrolipoyl dehydrogenase: lpdA (G7063_08870); pyruvate dehydrogenase E2 component (dihydrolipoyllysine-residue acetyltransferase): sucB.
4) Enzyme N6-(dihydrolipoyl)lysine <=> Enzyme N6-(lipoyl)lysine. Enzyme N6-(dihydrolipoyl)lysine + NAD+ <=> Enzyme N6-(lipoyl)lysine + NADH + H+ (R07618, EC 1.8.1.4). Catalysed by dihydrolipoyl dehydrogenase: lpdA.

[Lipoic acid biosynthesis, plants and bacteria, octanoyl-ACP => dihydrolipoyl-E2/H (module M00881, complete in this genome)]
1) Octanoyl-[acp] => [Lipoyl-carrier protein E2]-N6-octanoyl-L-lysine. Octanoyl-[acp] + Lipoyl-carrier protein E2 <=> [Lipoyl-carrier protein E2]-N6-octanoyl-L-lysine + Acyl-carrier protein (R12427, EC 2.3.1.181). Catalysed by lipoyl(octanoyl) transferase: lipB (G7063_08885).
2) [Lipoyl-carrier protein E2]-N6-octanoyl-L-lysine => Enzyme N6-(dihydrolipoyl)lysine. [Lipoyl-carrier protein E2]-N6-octanoyl-L-lysine + [Fe-S] cluster scaffold protein carrying a [4Fe-4S]2+ cluster + 2 S-Adenosyl-L-methionine + 2 Reduced [2Fe-2S] ferredoxin + 8 H+ <=> Enzyme N6-(dihydrolipoyl)lysine + [Fe-S] cluster scaffold protein + 2 Hydrogen sulfide + 4 Fe2+ + 2 L-Methionine + 2 5'-Deoxyadenosine + 2 Oxidized [2Fe-2S] ferredoxin (R12423, EC 2.8.1.8). Catalysed by lipoyl synthase: G7063_08890.
3) From the substrate of step 1: Octanoyl-[acp] => [Glycine cleavage system H]-N6-octanoyl-L-lysine. Octanoyl-[acp] + Glycine cleavage system H <=> [Glycine cleavage system H]-N6-octanoyl-L-lysine + Acyl-carrier protein (R12428, EC 2.3.1.181). Catalysed by lipoyl(octanoyl) transferase: lipB.
4) [Glycine cleavage system H]-N6-octanoyl-L-lysine => Dihydrolipoylprotein. [Glycine cleavage system H]-N6-octanoyl-L-lysine + [Fe-S] cluster scaffold protein carrying a [4Fe-4S]2+ cluster + 2 S-Adenosyl-L-methionine + 2 Reduced [2Fe-2S] ferredoxin + 8 H+ <=> Dihydrolipoylprotein + [Fe-S] cluster scaffold protein + 2 Hydrogen sulfide + 4 Fe2+ + 2 L-Methionine + 2 5'-Deoxyadenosine + 2 Oxidized [2Fe-2S] ferredoxin (R12424, EC 2.8.1.8). Catalysed by lipoyl synthase: G7063_08890.

[Further reactions]
* Dihydrolipoylprotein <=> Lipoylprotein. Dihydrolipoylprotein + NAD+ <=> Lipoylprotein + NADH + H+ (R03815, EC 1.8.1.4). Catalysed by dihydrolipoyl dehydrogenase: lpdA.
* Links Enzyme N6-(dihydrolipoyl)lysine + 2-Methylpropanoyl-CoA and [Dihydrolipoyllysine-residue (2-methylpropanoyl)transferase] S-(2-methylpropanoyl)dihydrolipoyllysine. 2-Methylpropanoyl-CoA + Enzyme N6-(dihydrolipoyl)lysine <=> CoA + [Dihydrolipoyllysine-residue (2-methylpropanoyl)transferase] S-(2-methylpropanoyl)dihydrolipoyllysine (R02662, EC 2.3.1.168). Catalysed by 2-oxoisovalerate dehydrogenase E2 component (dihydrolipoyl transacylase): G7063_14015.
* Links Enzyme N6-(dihydrolipoyl)lysine + (S)-2-Methylbutanoyl-CoA and [Dihydrolipoyllysine-residue (2-methylpropanoyl)transferase] S-(2-methylbutanoyl)dihydrolipoyllysine. (S)-2-Methylbutanoyl-CoA + Enzyme N6-(dihydrolipoyl)lysine <=> CoA + [Dihydrolipoyllysine-residue (2-methylpropanoyl)transferase] S-(2-methylbutanoyl)dihydrolipoyllysine (R03174, EC 2.3.1.168). Catalysed by 2-oxoisovalerate dehydrogenase E2 component (dihydrolipoyl transacylase): G7063_14015.
* Links Enzyme N6-(dihydrolipoyl)lysine + 3-Methylbutanoyl-CoA and [Dihydrolipoyllysine-residue (2-methylpropanoyl)transferase] S-(3-methylbutanoyl)dihydrolipoyllysine. 3-Methylbutanoyl-CoA + Enzyme N6-(dihydrolipoyl)lysine <=> CoA + [Dihydrolipoyllysine-residue (2-methylpropanoyl)transferase] S-(3-methylbutanoyl)dihydrolipoyllysine (R04097, EC 2.3.1.168). Catalysed by 2-oxoisovalerate dehydrogenase E2 component (dihydrolipoyl transacylase): G7063_14015.
* 2-Oxoglutarate + Thiamin diphosphate => 3-Carboxy-1-hydroxypropyl-ThPP. 2-Oxoglutarate + Thiamin diphosphate <=> 3-Carboxy-1-hydroxypropyl-ThPP + CO2 (R00621, EC 1.2.4.2). Catalysed by multifunctional 2-oxoglutarate metabolism enzyme: G7063_10635.
* 3-Carboxy-1-hydroxypropyl-ThPP + Enzyme N6-(lipoyl)lysine <=> [Dihydrolipoyllysine-residue succinyltransferase] S-succinyldihydrolipoyllysine + Thiamin diphosphate (R03316, EC 1.2.4.2). Catalysed by multifunctional 2-oxoglutarate metabolism enzyme: G7063_10635.
* Links Thiamin diphosphate + 3-Methyl-2-oxobutanoic acid and 2-Methyl-1-hydroxypropyl-ThPP. 3-Methyl-2-oxobutanoic acid + Thiamin diphosphate <=> 2-Methyl-1-hydroxypropyl-ThPP + CO2 (R07599, EC 1.2.4.4). Catalysed by 2-oxoisovalerate dehydrogenase E1 component subunit alpha: pdhA (G7063_14025); 2-oxoisovalerate dehydrogenase E1 component subunit beta: G7063_14020.
* Links 2-Methyl-1-hydroxypropyl-ThPP + Enzyme N6-(lipoyl)lysine and Thiamin diphosphate + [Dihydrolipoyllysine-residue (2-methylpropanoyl)transferase] S-(2-methylpropanoyl)dihydrolipoyllysine. 2-Methyl-1-hydroxypropyl-ThPP + Enzyme N6-(lipoyl)lysine <=> [Dihydrolipoyllysine-residue (2-methylpropanoyl)transferase] S-(2-methylpropanoyl)dihydrolipoyllysine + Thiamin diphosphate (R07600, EC 1.2.4.4). Catalysed by 2-oxoisovalerate dehydrogenase E1 component subunit alpha: pdhA; 2-oxoisovalerate dehydrogenase E1 component subunit beta: G7063_14020.
* Links Thiamin diphosphate + 4-Methyl-2-oxopentanoate and 3-Methyl-1-hydroxybutyl-ThPP. 4-Methyl-2-oxopentanoate + Thiamin diphosphate <=> 3-Methyl-1-hydroxybutyl-ThPP + CO2 (R07601, EC 1.2.4.4). Catalysed by 2-oxoisovalerate dehydrogenase E1 component subunit alpha: pdhA; 2-oxoisovalerate dehydrogenase E1 component subunit beta: G7063_14020.
* Links 3-Methyl-1-hydroxybutyl-ThPP + Enzyme N6-(lipoyl)lysine and Thiamin diphosphate + [Dihydrolipoyllysine-residue (2-methylpropanoyl)transferase] S-(3-methylbutanoyl)dihydrolipoyllysine. 3-Methyl-1-hydroxybutyl-ThPP + Enzyme N6-(lipoyl)lysine <=> [Dihydrolipoyllysine-residue (2-methylpropanoyl)transferase] S-(3-methylbutanoyl)dihydrolipoyllysine + Thiamin diphosphate (R07602, EC 1.2.4.4). Catalysed by 2-oxoisovalerate dehydrogenase E1 component subunit alpha: pdhA; 2-oxoisovalerate dehydrogenase E1 component subunit beta: G7063_14020.
* Links Thiamin diphosphate + (S)-3-Methyl-2-oxopentanoic acid and 2-Methyl-1-hydroxybutyl-ThPP. (S)-3-Methyl-2-oxopentanoic acid + Thiamin diphosphate <=> 2-Methyl-1-hydroxybutyl-ThPP + CO2 (R07603, EC 1.2.4.4). Catalysed by 2-oxoisovalerate dehydrogenase E1 component subunit alpha: pdhA; 2-oxoisovalerate dehydrogenase E1 component subunit beta: G7063_14020.
* Links 2-Methyl-1-hydroxybutyl-ThPP + Enzyme N6-(lipoyl)lysine and Thiamin diphosphate + [Dihydrolipoyllysine-residue (2-methylpropanoyl)transferase] S-(2-methylbutanoyl)dihydrolipoyllysine. 2-Methyl-1-hydroxybutyl-ThPP + Enzyme N6-(lipoyl)lysine <=> [Dihydrolipoyllysine-residue (2-methylpropanoyl)transferase] S-(2-methylbutanoyl)dihydrolipoyllysine + Thiamin diphosphate (R07604, EC 1.2.4.4). Catalysed by 2-oxoisovalerate dehydrogenase E1 component subunit alpha: pdhA; 2-oxoisovalerate dehydrogenase E1 component subunit beta: G7063_14020.
* [Dihydrolipoyllysine-residue succinyltransferase] S-succinyldihydrolipoyllysine => Succinyl-CoA + Enzyme N6-(dihydrolipoyl)lysine. Succinyl-CoA + Enzyme N6-(dihydrolipoyl)lysine <=> CoA + [Dihydrolipoyllysine-residue succinyltransferase] S-succinyldihydrolipoyllysine (R02570, EC 2.3.1.61). Catalysed by multifunctional 2-oxoglutarate metabolism enzyme: G7063_10635.
* (R)-Lipoate => Lipoyl-AMP. ATP + (R)-Lipoate <=> Diphosphate + Lipoyl-AMP (R07770, EC 6.3.1.20). Catalysed by lipoate---protein ligase: G7063_10100.
* Octanoic acid => [Lipoyl-carrier protein E2]-N6-octanoyl-L-lysine. ATP + Octanoic acid + Lipoyl-carrier protein E2 <=> [Lipoyl-carrier protein E2]-N6-octanoyl-L-lysine + AMP + Diphosphate (R12429, EC 6.3.1.20). Catalysed by lipoate---protein ligase: G7063_10100.
* (R)-Lipoate => Lipoylprotein. ATP + (R)-Lipoate + Glycine cleavage system H <=> Lipoylprotein + AMP + Diphosphate (R12433, EC 6.3.1.20). Catalysed by lipoate---protein ligase: G7063_10100.
* Dihydrolipoate => Dihydrolipoyl-AMP. ATP + Dihydrolipoate <=> Dihydrolipoyl-AMP + Diphosphate (R12434). Catalysed by lipoate---protein ligase: G7063_10100.
* (R)-Lipoate => Enzyme N6-(lipoyl)lysine. ATP + (R)-Lipoate + Lipoyl-carrier protein E2 <=> Enzyme N6-(lipoyl)lysine + AMP + Diphosphate (R12449, EC 6.3.1.20). Catalysed by lipoate---protein ligase: G7063_10100.

[Modules complete in this genome]
* Pyruvate oxidation, pyruvate => acetyl-CoA (M00307)
* Lipoic acid biosynthesis, plants and bacteria, octanoyl-ACP => dihydrolipoyl-E2/H (M00881)
